CDP-diacylglycerol biosynthesis in Tessaracoccus flavescens

Class: Phospholipid metabolism. Proteins placed by automatic annotation (unreviewed entries).

Sub-pathway: CDP-diacylglycerol from sn-glycerol 3-phosphate
Step 3 of 3: phosphatidate cytidylyltransferase (EC 2.7.7.41). Genes: BW733_01540 (A0A1Q2CUD4)
  a 1,2-diacyl-sn-glycero-3-phosphate + CTP + H(+) = a CDP-1,2-diacyl-sn-glycerol + diphosphate [RHEA:16229]
